Organism: Morella rubra. Proteins placed by automatic annotation (unreviewed entries).

Sub-pathway: lipid IV(A) from (3R)-3-hydroxytetradecanoyl-[acyl-carrier-protein] and UDP-N-acetyl-alpha-D-glucosamine
Step 2 of 6: UDP-3-O-acyl-N-acetylglucosamine deacetylase (EC 3.5.1.108). Genes: CJ030_MR7G027986 (A0A6A1UZL3)
  a UDP-3-O-[(3R)-3-hydroxyacyl]-N-acetyl-alpha-D-glucosamine + H2O = a UDP-3-O-[(3R)-3-hydroxyacyl]-alpha-D-glucosamine + acetate [RHEA:67816]

Not placed at a step:
Other members. Genes: CJ030_MR4G025848 (A0A6A1VQK8)

Pathway: lipid IV(A) biosynthesis (glycolipid biosynthesis) in Morella rubra.
